Afu_draft (panAsp-GEM): Methane metabolism
Organism: Aspergillus fumigatus
6 reactions and 4 genes.
The model file names no subsystems; reactions are grouped by the subsystem or pathway that their identifiers have in BiGG, VMH, KEGG or MetaCyc, so a group may be only a fragment of its pathway.

1. 5,10-methylenetetrahydromethanopterin:glycine hydroxymethyltransferase, EC 2.1.2.1
   H4MPT + L-serine ⇌ H2O + 5,10-methylene-tetrahydromethanopterin + glycine  (nucleus)
   Genes: cluster_354
   KEGG R09099

2. 5,10-methylenetetrahydromethanopterin:glycine hydroxymethyltransferase, EC 2.1.2.1
   L-serine + H4MPT ⇌ H2O + glycine + 5,10-methylene-tetrahydromethanopterin  (cytoplasm)
   Genes: cluster_354
   KEGG R09099

3. 5,10-methylenetetrahydromethanopterin:glycine hydroxymethyltransferase, EC 2.1.2.1
   L-serine + H4MPT ⇌ H2O + 5,10-methylene-tetrahydromethanopterin + glycine  (mitochondrion)
   Genes: cluster_354
   KEGG R09099

4. formate:NAD+ oxidoreductase, EC 1.17.1.9
   NAD(+) + formate → CO2 + NADH  (mitochondrion)
   Genes: cluster_8628
   Rhea 15988; KEGG R00519; MetaNetX MNXR99475

5. ATP:D-fructose-6-phosphate 1-phosphotransferase, EC 2.7.1.11
   ATP + D-fructose 6-phosphate → ADP + D-fructose 1,6-bisphosphate  (cytoplasm)
   Genes: cluster_2397
   Rhea 16112; KEGG R00756

6. D-Xylulose-5-phosphate:formaldehyde glycolaldehydetransferase, EC 2.2.1.3
   formaldehyde + D-xylulose 5-phosphate → D-glyceraldehyde 3-phosphate + glycerone  (cytoplasm)
   Genes: cluster_2916
   Rhea 24267; KEGG R01440

Genes: cluster_354, cluster_8628, cluster_2397, cluster_2916